1,6-anhydro-N-acetylmuramate degradation in Roseovarius tolerans

Class: Amino-sugar metabolism. Proteins placed by automatic annotation (unreviewed entries).

Member: anhydro-N-acetylmuramic acid kinase (EC 2.7.1.170). Genes: anmK (ROTO_23950, A0A0L6CTC6)
  1,6-anhydro-N-acetyl-beta-muramate + ATP + H2O = N-acetyl-D-muramate 6-phosphate + ADP + H(+) [RHEA:24952]
